A KEGG organism pathway
Organism: Streptomyces lividans (Prokaryotes > Bacteria > Actinomycetota > Streptomyces)
Derived from the reference map by orthology, which does not show that the pathway is active here.

[Reaction sequence 1]
1. L-Valine <=> 3-Methyl-2-oxobutanoic acid. L-Valine + 2-Oxoglutarate <=> 3-Methyl-2-oxobutanoic acid + L-Glutamate (R01214, EC 2.6.1.42). Catalysed by branched-chain amino acid aminotransferase: ilvE (SLIV_10890), SLIV_30020.
2. 3-Methyl-2-oxobutanoic acid => 2-Dehydropantoate. 5,10-Methylenetetrahydrofolate + 3-Methyl-2-oxobutanoic acid + H2O <=> Tetrahydrofolate + 2-Dehydropantoate (R01226, EC 2.1.2.11). Catalysed by 3-methyl-2-oxobutanoate hydroxymethyltransferase: panB (SLIV_26440).
3. 2-Dehydropantoate <=> (R)-Pantoate. (R)-Pantoate + NADP+ <=> 2-Dehydropantoate + NADPH + H+ (R02472, EC 1.1.1.169). Catalysed by 2-dehydropantoate 2-reductase: SLIV_05620, SLIV_35630.
4. New starting compound: L-Aspartate => beta-Alanine. L-Aspartate <=> beta-Alanine + CO2 (R00489, EC 4.1.1.11). Catalysed by aspartate 1-decarboxylase: panD (SLIV_33050).
5. (R)-Pantoate + beta-Alanine => Pantothenate. ATP + (R)-Pantoate + beta-Alanine <=> AMP + Diphosphate + Pantothenate (R02473, EC 6.3.2.1). Catalysed by pantoate--beta-alanine ligase: panC (SLIV_20855).

[Reaction sequence 2]
1. Pantothenate => D-4'-Phosphopantothenate. ATP + Pantothenate <=> ADP + D-4'-Phosphopantothenate (R03018, EC 2.7.1.33). Catalysed by type I pantothenate kinase: coaA (SLIV_14670); type III pantothenate kinase: coaX (SLIV_20870).
2. D-4'-Phosphopantothenate => (R)-4'-Phosphopantothenoyl-L-cysteine. CTP + D-4'-Phosphopantothenate + L-Cysteine <=> CMP + Diphosphate + (R)-4'-Phosphopantothenoyl-L-cysteine (R04231, EC 6.3.2.5). Catalysed by phosphopantothenoylcysteine decarboxylase / phosphopantothenate---cysteine ligase: SLIV_30385.
3. (R)-4'-Phosphopantothenoyl-L-cysteine => Pantetheine 4'-phosphate. (R)-4'-Phosphopantothenoyl-L-cysteine <=> Pantetheine 4'-phosphate + CO2 (R03269, EC 4.1.1.36). Catalysed by phosphopantothenoylcysteine decarboxylase / phosphopantothenate---cysteine ligase: SLIV_30385.
4. Pantetheine 4'-phosphate <=> Dephospho-CoA. ATP + Pantetheine 4'-phosphate <=> Diphosphate + Dephospho-CoA (R03035, EC 2.7.7.3). Catalysed by pantetheine-phosphate adenylyltransferase: coaD (SLIV_10635).
5. Dephospho-CoA => CoA. ATP + Dephospho-CoA <=> ADP + CoA (R00130, EC 2.7.1.24). Catalysed by dephospho-CoA kinase: coaE (SLIV_27735).

[Further reactions]
  3-Aminopropanal => beta-Alanine. 3-Aminopropanal + NAD+ + H2O <=> beta-Alanine + NADH + H+ (R00904, EC 1.2.1.3). Catalysed by aldehyde dehydrogenase (NAD+): SLIV_03580, SLIV_13810, SLIV_20670, SLIV_29210.
  CoA + Apo-[acyl-carrier protein] => Acyl-carrier protein + Adenosine 3',5'-bisphosphate. CoA + Apo-[acyl-carrier protein] <=> Adenosine 3',5'-bisphosphate + Acyl-carrier protein (R01625, EC 2.7.8.7, 2.7.8.-). Catalysed by holo-[acyl-carrier protein] synthase: acpS (SLIV_14640); 4'-phosphopantetheinyl transferase: SLIV_09190.
  Pyruvate => (S)-2-Acetolactate. (S)-2-Acetolactate + CO2 <=> 2 Pyruvate (R00226, EC 2.2.1.6). Catalysed by acetolactate synthase I/II/III large subunit: ilvB1 (SLIV_10945), SLIV_23830; acetolactate synthase I/III small subunit: ilvH (SLIV_10940).
  (S)-2-Acetolactate => (R)-2,3-Dihydroxy-3-methylbutanoate. (R)-2,3-Dihydroxy-3-methylbutanoate + NADP+ <=> (S)-2-Acetolactate + NADPH + H+ (R04439, EC 1.1.1.86). Catalysed by ketol-acid reductoisomerase: ilvC2 (SLIV_03510), ilvC1 (SLIV_10935).
  (R)-2,3-Dihydroxy-3-methylbutanoate => 3-Methyl-2-oxobutanoic acid. (R)-2,3-Dihydroxy-3-methylbutanoate <=> 3-Methyl-2-oxobutanoic acid + H2O (R04441, EC 4.2.1.9). Catalysed by dihydroxy-acid dehydratase: ilvD (SLIV_21050).
  5,6-Dihydrouracil => 3-Ureidopropionate. 5,6-Dihydrouracil + H2O <=> 3-Ureidopropionate (R02269, EC 3.5.2.2). Catalysed by dihydropyrimidinase: hyuA (SLIV_06355).
  3-Ureidopropionate => beta-Alanine. 3-Ureidopropionate + H2O <=> beta-Alanine + CO2 + Ammonia (R00905, EC 3.5.1.6). Catalysed by beta-ureidopropionase: SLIV_06360, SLIV_06375; beta-ureidopropionase / N-carbamoyl-L-amino-acid hydrolase: SLIV_22335.
  Pantetheine => Pantetheine 4'-phosphate. ATP + Pantetheine <=> ADP + Pantetheine 4'-phosphate (R02971, EC 2.7.1.33). Catalysed by type I pantothenate kinase: coaA; type III pantothenate kinase: coaX.
  N-((R)-Pantothenoyl)-L-cysteine => (R)-4'-Phosphopantothenoyl-L-cysteine. ATP + N-((R)-Pantothenoyl)-L-cysteine <=> ADP + (R)-4'-Phosphopantothenoyl-L-cysteine (R04391, EC 2.7.1.33). Catalysed by type I pantothenate kinase: coaA; type III pantothenate kinase: coaX.

This pathway is Pantothenate and CoA biosynthesis - Streptomyces lividans.
KEGG pathway slv00770
Class: Metabolism > Metabolism of cofactors and vitamins

[Modules complete in this genome]
  Valine/isoleucine biosynthesis, pyruvate => valine / 2-oxobutanoate => isoleucine (M00019)
  Pantothenate biosynthesis, valine/L-aspartate => pantothenate (M00119)
  Coenzyme A biosynthesis, pantothenate => CoA (M00120)
